EMBL GEMs Halobacillus hunanensis Marseille P3457: Alanine and Aspartate Metabolism
Organism: Halobacillus hunanensis Marseille P3457
5 reactions and 7 genes.
The model file names no subsystems; reactions are grouped by the subsystem or pathway that their identifiers have in BiGG, VMH, KEGG or MetaCyc, so a group may be only a fragment of its pathway.

1. Alanine racemase, EC 5.1.1.1
   L-Alanine <-> D-Alanine  (cytosol)
   Genes: WP_079525630.1

2. L-asparaginase, EC 3.5.1.38
   L-Asparagine + H2O -> L-Aspartate + Ammonium  (cytosol)
   Genes: WP_079530149.1

3. Asparagine synthase (glutamine-hydrolysing), EC 6.3.5.4
   L-Aspartate + ATP + L-Glutamine + H2O -> AMP + L-Asparagine + L-Glutamate + H+ + Diphosphate  (cytosol)
   Genes: WP_079529005.1 or WP_079529386.1

4. Aspartate transaminase, EC 2.6.1.1
   2-Oxoglutarate + L-Aspartate <-> L-Glutamate + Oxaloacetate  (cytosol)
   Genes: WP_079529980.1 or WP_079530101.1

5. L-aspartate oxidase, EC 1.4.3.2
   L-Aspartate + H2O + O2 -> Hydrogen peroxide + Ammonium + Oxaloacetate  (cytosol)
   Genes: WP_079527428.1